Triacylglycerol biosynthesis in Aquarana catesbeiana

Class: Glycerolipid metabolism. Proteins placed by automatic annotation (unreviewed entries).

Member: 2-acylglycerol O-acyltransferase (EC 2.3.1.22). Genes: MOGT1 (C1C4B1)
  a 2-acylglycerol + an acyl-CoA = a 1,2-diacylglycerol + CoA [RHEA:16741]
  a 2-acylglycerol + an acyl-CoA = a 1,2-diacyl-sn-glycerol + CoA [RHEA:32947]
  a 1-acylglycerol + an acyl-CoA = a 1,2-diacylglycerol + CoA [RHEA:39943]
  a 2-acylglycerol + an acyl-CoA = a 2,3-diacyl-sn-glycerol + CoA [RHEA:38467]
  a 1-acylglycerol + an acyl-CoA = a 1,3-diacylglycerol + CoA [RHEA:77571]
  a 1-acyl-sn-glycerol + an acyl-CoA = a 1,3-diacyl-sn-glycerol + CoA [RHEA:77559]
  a 3-acyl-sn-glycerol + an acyl-CoA = a 1,3-diacyl-sn-glycerol + CoA [RHEA:77555]
Other members. Genes: AB205_0052330 (A0A2G9QL19), AB205_0092320 (A0A2G9SH92)
